Pathway: Cyanoamino acid metabolism - Amycolatopsis bartoniae
KEGG pathway abar00460
Organism: Amycolatopsis bartoniae (Prokaryotes > Bacteria > Actinomycetota > Amycolatopsis)
Derived from the reference map by orthology, which does not show that the pathway is active here.
Class: Metabolism > Metabolism of other amino acids

[Reactions]
- L-Asparagine => L-Aspartate. L-Asparagine + H2O <=> L-Aspartate + Ammonia (R00485, EC 3.5.1.1). Catalysed by L-asparaginase: AMYBAR_002012.
- 3-Cyano-L-alanine => gamma-Glutamyl-beta-cyanoalanine. 3-Cyano-L-alanine + L-Glutamate <=> gamma-Glutamyl-beta-cyanoalanine + H2O (R03970, EC 2.3.2.2). Catalysed by gamma-glutamyltranspeptidase / glutathione hydrolase: AMYBAR_001218, AMYBAR_002350, ggt (AMYBAR_003114), AMYBAR_004368.
- 3-Aminopropiononitrile => gamma-Glutamyl-beta-aminopropiononitrile. 3-Aminopropiononitrile + L-Glutamate <=> gamma-Glutamyl-beta-aminopropiononitrile + H2O (R03971, EC 2.3.2.2). Catalysed by gamma-glutamyltranspeptidase / glutathione hydrolase: AMYBAR_001218, AMYBAR_002350, ggt, AMYBAR_004368.
- Dhurrin => (S)-4-Hydroxymandelonitrile. Dhurrin + H2O <=> (S)-4-Hydroxymandelonitrile + beta-D-Glucose (R10035, EC 3.2.1.21). Catalysed by beta-glucosidase: AMYBAR_000339, AMYBAR_000540, AMYBAR_003158, AMYBAR_003568, AMYBAR_005116; beta-glucosidase: AMYBAR_000064, AMYBAR_000266, AMYBAR_001708, AMYBAR_003084, AMYBAR_004640.
- Glycine <=> L-Serine. 5,10-Methylenetetrahydrofolate + Glycine + H2O <=> Tetrahydrofolate + L-Serine (R00945, EC 2.1.2.1). Catalysed by glycine hydroxymethyltransferase: glyA (AMYBAR_006946).
- Prunasin => Mandelonitrile. Prunasin + H2O <=> Mandelonitrile + D-Glucose (R02558, EC 3.2.1.21). Catalysed by beta-glucosidase: AMYBAR_000339, AMYBAR_000540, AMYBAR_003158, AMYBAR_003568, AMYBAR_005116; beta-glucosidase: AMYBAR_000064, AMYBAR_000266, AMYBAR_001708, AMYBAR_003084, AMYBAR_004640.
- Amygdalin => Prunasin. Prunasin + D-Glucose <=> Amygdalin + H2O (R02985, EC 3.2.1.21). Catalysed by beta-glucosidase: AMYBAR_000339, AMYBAR_000540, AMYBAR_003158, AMYBAR_003568, AMYBAR_005116; beta-glucosidase: AMYBAR_000064, AMYBAR_000266, AMYBAR_001708, AMYBAR_003084, AMYBAR_004640.
- Lotaustralin => (2R)-2-Hydroxy-2-methylbutanenitrile. Lotaustralin + H2O <=> (2R)-2-Hydroxy-2-methylbutanenitrile + beta-D-Glucose (R10039, EC 3.2.1.21). Catalysed by beta-glucosidase: AMYBAR_000339, AMYBAR_000540, AMYBAR_003158, AMYBAR_003568, AMYBAR_005116; beta-glucosidase: AMYBAR_000064, AMYBAR_000266, AMYBAR_001708, AMYBAR_003084, AMYBAR_004640.
- Linamarin => Acetone cyanohydrin. Linamarin + H2O <=> Acetone cyanohydrin + beta-D-Glucose (R10040, EC 3.2.1.21). Catalysed by beta-glucosidase: AMYBAR_000339, AMYBAR_000540, AMYBAR_003158, AMYBAR_003568, AMYBAR_005116; beta-glucosidase: AMYBAR_000064, AMYBAR_000266, AMYBAR_001708, AMYBAR_003084, AMYBAR_004640.
